Organism: Sesamum indicum
Source: PlantRegMap
Method: promoter motif matches that lie in conserved elements or pass the FunTFBS conservation filter

Targets with a functional binding site (FunTFBS) (369):
LOC105160935 LOC105158406 LOC105164189 LOC105172408 LOC105170659 LOC105161408 LOC105170476 LOC105158189 LOC105162848 LOC105159258 LOC105174081 LOC105162707 LOC105177195 LOC105160789 LOC105160686 LOC105165423 LOC105176393 ycf2 LOC105164246 LOC105157937 LOC105157544 LOC105162057 LOC105162696 LOC105162840 LOC105171101
LOC105170843 LOC105169057 LOC105160332 LOC105171223 LOC105167156 LOC105162451 LOC105173280 LOC105171399 tRNA-His LOC105161560 LOC105158374 LOC105170851 LOC105163314 LOC105168203 LOC105169661 LOC105165689 LOC105157924 LOC105158258 LOC105158046 LOC105173036 LOC105178847 LOC105176503 LOC105161612 LOC105171336 LOC105176426
LOC105161718 LOC105157011 LOC105173977 LOC105161095 LOC105171001 LOC105171765 LOC105163468 LOC105166614 LOC105173440 LOC105168719 LOC105155848 LOC105173845 LOC105175981 LOC105164334 LOC105171785 LOC105176546 LOC105168479 LOC105170344 LOC105174022 LOC105156547 LOC105158510 LOC105168093 LOC105178259 LOC105156282 LOC105166974
LOC105161497 LOC105161421 LOC105160011 LOC105161532 LOC105166954 LOC105177793 LOC105176730 LOC105158242 LOC105161222 LOC105174877 LOC105161899 LOC105170919 LOC105162719 LOC105176353 LOC105160646 LOC105161045 LOC105158214 LOC105161106 LOC105156297 LOC105168178 LOC105159669 LOC105171292 LOC105161270 LOC105169307 LOC105166019
LOC105157256 LOC105163145 LOC105160783 LOC105157716 LOC105178900 LOC105161406 LOC105171782 LOC105173596 LOC105156925 LOC105159667 LOC105162954 LOC105179056 LOC105156378 LOC105176325 LOC105177375 LOC105170602 LOC105163581 LOC105174321 LOC105176910 LOC105160509 LOC105161039 LOC105179039 LOC105166860 LOC105164678 LOC105170944
LOC105155641 LOC105171778 LOC105173121 LOC105165155 LOC105179688 LOC105157573 LOC105174489 LOC105175373 LOC105177707 LOC105158723 LOC105176324 LOC105161487 LOC105168740 LOC105174314 LOC105161680 LOC105166735 LOC105176551 LOC105178954 LOC105176470 LOC105173537 LOC105159150 LOC105176425 LOC105174161 LOC105170625 LOC105163039
LOC105176447 LOC105176273 LOC105178998 LOC105173664 LOC105157967 LOC105165549 LOC105171344 LOC105171556 LOC105158598 LOC105171673 LOC105156836 LOC105159701 LOC105167615 LOC105166546 LOC105157579 LOC105168158 LOC105155567 LOC105163751 LOC105157137 LOC105170441 LOC105160795 LOC105170037 LOC105173803 LOC105164856 LOC105158390
LOC105161466 LOC105162084 LOC105166269 LOC105156666 LOC105161211 LOC105169418 LOC105158968 LOC105156077 LOC105163998 LOC105163642 LOC105174202 LOC105164417 LOC105179114 LOC105171317 LOC105162561 LOC105178216 LOC105177845 LOC105162536 LOC105169116 LOC105168004 LOC105157685 LOC105164865 LOC105156336 LOC105167593 LOC105156171
LOC105174317 LOC105176383 LOC105167112 LOC105166363 LOC105174511 LOC105155784 LOC105160902 LOC105174127 LOC105159483 LOC105173685 LOC105161464 LOC105170081 LOC105158237 LOC105160876 LOC105164143 LOC105173862 LOC105166715 LOC105169986 LOC105157157 LOC105166329 LOC105161836 LOC105160521 LOC105160535 LOC105167305 LOC105158231
LOC105168471 LOC105177082 LOC105156488 LOC105156991 LOC105177383 LOC105179555 LOC105166107 LOC105159643 LOC105174914 LOC105160939 LOC105165262 LOC105165025 LOC105159962 LOC105162941 LOC105166934 LOC105169805 LOC105155714 LOC105169708 LOC105158241 rpl23 LOC105167767 LOC105180195 LOC105158041 LOC105163804 LOC105162811
LOC105162391 LOC105178342 LOC105166818 LOC105159424 LOC105163471 LOC105157717 LOC105171185 LOC105156962 LOC105174516 LOC105165510 LOC105177804 LOC105157748 LOC105158859 LOC105163434 LOC105176733 LOC105173144 LOC105162076 LOC105157770 LOC105159679 LOC105174052 LOC105174249 LOC105172393 LOC105173557 LOC105176883 LOC105178955
LOC105162890 LOC105159770 LOC105162514 LOC105176463 LOC105160551 LOC105176622 LOC105165167 LOC105164335 LOC105156065 LOC105160114 LOC105163572 LOC105158349 LOC105173852 LOC105164077 LOC105174497 LOC105168121 LOC105160644 LOC105173568 LOC105161280 LOC105165359 LOC105155627 LOC105171757 LOC105176591 LOC105157182 LOC105166937
LOC105161741 LOC105159494 LOC105163550 LOC105168094 LOC105162276 LOC105155779 LOC105155682 LOC105163207 LOC105160693 LOC105162550 LOC105163521 LOC105157979 LOC105168744 LOC105171172 LOC105157951 LOC105173063 LOC105161967 LOC105161331 LOC105161919 LOC105178171 LOC105163477 LOC105157539 LOC105161130 LOC105159754 LOC105172672
LOC105171130 LOC105167217 LOC105161312 LOC105179335 LOC105172594 LOC105176437 LOC105158921 LOC105175063 LOC105158152 LOC105159085 LOC105160486 LOC105161359 LOC105172597 LOC105162220 LOC105174709 LOC105158236 LOC105162444 LOC105161977 LOC105170009 LOC105162597 LOC105171314 LOC105162287 LOC105157607 LOC105161657 LOC105170905
LOC105178554 LOC105176840 LOC105170160 LOC105161101 LOC105158979 LOC105165580 LOC105172203 LOC105170556 LOC105177374 LOC105171303 LOC105171953 LOC105162017 LOC105159922 LOC105158414 LOC105160548 LOC105176112 LOC105161135 LOC105173649 LOC105173429

Targets with a motif in a conserved element (1054):
LOC105168683, LOC105165429, LOC105163611, LOC105156030, LOC105165005, LOC105156330, LOC105178482, atpF, LOC105166648, LOC105166463, LOC105162924, LOC105178652, LOC105168718, LOC105168750, LOC105168364, rps12, LOC105161148, LOC105178002, LOC105158346, LOC105179630, LOC105173354, LOC105168834, LOC105163450, LOC105156160, LOC105178211,
LOC105168510, LOC105168141, LOC105155699, LOC105157257, LOC105161551, LOC105179886, LOC105158529, LOC105157725, LOC105173575, LOC105164390, LOC105155622, LOC105172685, LOC105164818, LOC105159585, LOC105158011, LOC105165273, LOC105165575, LOC105158948, LOC105158709, LOC105162488, LOC105173955, LOC105157291, LOC105171811, LOC105174452, LOC105155408,
LOC105156024, LOC105173590, LOC105170660, LOC105160860, LOC105161475, LOC105160618, LOC105162624, LOC105169073, LOC105179340, LOC105161762, LOC105171681, LOC105165420, LOC105165558, TRNAW-CCA, LOC105175035, LOC105176368, LOC105173456, LOC105172468, LOC105155507, LOC105175509, TRNAL-UAA, LOC105170245, LOC105174793, LOC105157161, LOC105173916,
LOC105172965, LOC105178488, LOC105174223, LOC105176876, LOC105166689, LOC105158471, LOC105173286, LOC105157553, LOC105162139, LOC105170471, LOC105168148, LOC105164046, TRNAA-UGC, LOC105172250, LOC105176190, LOC105172297, LOC105167416, LOC105174299, LOC105174533, LOC105170013, LOC105156589, LOC105176276, LOC105176456, LOC105171959, LOC105160769,
LOC105177283, LOC105167043, LOC105169667, LOC105170875, LOC105162607, LOC105179336, LOC105177246, LOC105157131, LOC105176760, LOC105157647, LOC105161239, LOC105176788, LOC105177853, LOC105170580, LOC105166956, LOC105159308, LOC105155973, LOC105156902, LOC105171767, LOC105170581, LOC105179965, LOC105166325, LOC105156316, LOC105175845, LOC105175896,
LOC105158569, LOC105159935, LOC105156014, LOC105169769, LOC105176000, rrn5, LOC105176198, LOC105176231, LOC105161315, TRNAM-CAU, LOC105176080, LOC105173445, LOC105160798, LOC105161690, LOC105170011, LOC105155834, LOC105174518, LOC105159965, LOC105174653, LOC105169095, LOC105169891, LOC105165634, LOC105168035, LOC105174898, LOC105167048,
LOC105179693, LOC105156025, LOC105161888, LOC105168288, LOC105163651, LOC105168982, LOC105164670, LOC105160244, LOC105162171, LOC105179752, LOC105159880, LOC105174353, LOC105161150, LOC105174937, LOC105159335, LOC105165449, LOC105159143, LOC105179462, LOC105157683, LOC105173892, LOC105161962, LOC105165676, LOC105166638, rpl33, LOC105158035,
LOC105158348, TRNAS-AGA, LOC105158856, LOC105159406, LOC105169552, LOC105171494, LOC105166976, LOC105176656, LOC105172859, LOC105158892, LOC105162868, LOC105168112, LOC105176219, LOC105169471, LOC105165990, LOC105178750, LOC105179925, LOC105171954, LOC105169168, LOC105179802, LOC105171319, LOC105161000, LOC105178270, LOC105157777, LOC105176056,
LOC105170311, LOC105159912, LOC105157931, LOC105168393, LOC105172598, LOC105155881, LOC105165288, LOC105166232, LOC105160564, LOC105155867, LOC105169086, LOC105157459, LOC105176444, LOC105173939, LOC105156845, LOC105162122, LOC105172687, LOC105172394, LOC105160103, LOC105157570, LOC105178537, LOC105160054, LOC105161586, LOC105172498, LOC105166091,
LOC105163626, LOC105173725, LOC105165574, LOC105159831, LOC105169651, LOC105168237, LOC105164177, LOC105156549, LOC105174509, LOC105162086, LOC105179416, LOC105173766, LOC105157015, LOC105177057, LOC105172410, LOC105166511, LOC105178187, LOC105159745, LOC105171940, LOC105158092, LOC105156122, LOC105165041, LOC105171870, LOC105156162, LOC105173755,
LOC105165307, LOC105176986, LOC105178841, LOC105167160, LOC105168690, LOC105160575, LOC105156720, LOC105161839, LOC105166583, LOC105174328, LOC105170043, LOC105171162, LOC105168365, LOC105171346, LOC105167293, LOC105165514, LOC105167663, LOC105162543, LOC105165297, LOC105156392, LOC105165888, LOC105162288, LOC105159346, LOC105160277, LOC105155687,
LOC105179632, LOC105172612, LOC105178311, LOC105171305, LOC105178453, LOC105178893, LOC105168596, LOC105160167, LOC105177542, LOC105156968, LOC105175256, LOC105158481, LOC105160160, LOC105176328, LOC105167139, LOC105156531, LOC105167272, LOC105157618, LOC105157953, LOC105169221, LOC105177312, LOC105176942, LOC105156510, LOC105159975, LOC105155492,
LOC105172753, LOC105159716, LOC105174060, tRNA-fM, LOC105178827, LOC105179682, rpoB, LOC105167126, LOC105166607, LOC105162291, LOC105168220, LOC105159732, LOC105170059, LOC105160533, LOC105178190, LOC105162324, LOC105168187, LOC105158568, LOC105163383, LOC105156317, LOC105158134, LOC105175009, LOC105179511, LOC105164286, LOC105177249,
LOC105162820, LOC105157906, LOC105157689, LOC105174079, LOC105176615, LOC105162523, LOC105171569, LOC105178272, LOC105158451, LOC105166669, LOC105161711, LOC105156465, LOC105156158, LOC105160358, LOC105171501, LOC105179248, LOC105159218, psaA, LOC105165328, LOC105172269, LOC105176881, LOC105158032, LOC105179111, LOC105178559, LOC105176335,
LOC105174525, LOC105178890, LOC105162279, TRNAP-UGG, LOC105176545, LOC105179209, LOC105166021, LOC105179727, LOC105159919, LOC105171392, LOC105178282, LOC105175414, LOC105166513, LOC105174956, LOC105166807, LOC105167573, LOC105172214, LOC105156655, LOC105174571, LOC105176847, LOC105155598, LOC105172961, LOC105169666, LOC105161053, LOC105173535,
tRNA-Asn, LOC105171845, LOC105159082, LOC105156100, LOC105159924, LOC105170065, LOC105157622, LOC105168448, LOC105162758, LOC105169896, LOC105156254, LOC105155673, LOC105162927, LOC105178875, LOC105161120, LOC105156177, LOC105158511, LOC105163776, LOC105156967, LOC105165438, LOC105160442, LOC105171062, LOC105156002, LOC105160909, LOC105174550,
LOC105171441, LOC105171089, LOC105168111, LOC105159739, LOC105161961, LOC105180040, atpA, LOC105156468, LOC105164742, LOC105168812, LOC105175176, LOC105158218, LOC105168321, LOC105178285, LOC105163549, LOC105160776, LOC105167199, LOC105160927, LOC105165497, LOC105167850, LOC105172999, LOC105179132, LOC105173616, LOC105157608, LOC105171255,
LOC105155626, LOC105166327, LOC105156502, LOC105160501, LOC105162583, LOC105161659, TRNAD-GUC, LOC105166566, LOC105159993, LOC105168494, LOC105179976, LOC105176271, LOC105166746, LOC105176542, LOC105156360, LOC105160368, LOC105162520, LOC105177766, LOC105159650, LOC105170819, LOC105168560, LOC105179239, LOC105169371, LOC105166978, LOC105167855,
LOC105179806, LOC105163096, LOC105175942, LOC105169776, LOC105172512, LOC105179831, LOC105174392, LOC105170655, LOC105167386, LOC105161257, LOC105160164, LOC105173848, LOC105174894, LOC105172379, LOC105172074, LOC105170279, LOC105175294, LOC105166904, LOC105173979, LOC105176540, LOC105156596, LOC105166819, LOC105174574, LOC105179717, LOC105163930,
LOC105173914, LOC105159890, LOC105172696, LOC105159948, LOC105162628, LOC105171591, LOC105161915, LOC105171848, LOC105168557, LOC105160878, LOC105168330, LOC105173528, LOC105174739, LOC105167639, LOC105174603, LOC105171606, LOC105162510, LOC105169585, LOC105158089, LOC105172916, LOC105167483, LOC105176018, LOC105172806, LOC105168360, LOC105169490,
LOC105157039, LOC105156903, LOC105172926, rps14, LOC105171549, LOC105171604, LOC105160872, LOC105176725, LOC105165931, LOC105161029, LOC105173531, tRNA-Gln, LOC105157776, LOC105156368, LOC105161277, LOC105159087, LOC105166131, LOC105174912, LOC105165255, TRNAL-UAG, LOC105162875, LOC105160315, LOC105165493, LOC105161367, LOC105168878,
LOC105174601, LOC105167598, LOC105162027, LOC105173606, LOC105161279, LOC105166176, LOC105161204, LOC105155750, LOC105171784, LOC105172132, LOC105157153, LOC105165766, LOC105159528, LOC105176726, LOC105162560, LOC105155662, LOC105157625, LOC105174343, LOC105177723, LOC105167472, LOC105178586, LOC105176932, LOC105158935, LOC105165314, LOC105157705,
LOC105160517, LOC105171143, LOC105169895, LOC105163645, LOC105176856, LOC105171491, LOC105156530, LOC105159374, LOC105179460, tRNA-Ile, LOC105167134, LOC105179538, LOC105167949, LOC105163867, LOC105161131, LOC105164693, LOC105161357, LOC105169372, LOC105160848, LOC105171540, LOC105161474, LOC105158202, LOC105166542, LOC105160856, LOC105159230,
LOC105168122, LOC105158801, LOC105157021, LOC105161735, LOC105160893, LOC105172224, LOC105174910, LOC105173398, LOC105173318, LOC105164181, LOC105168808, LOC105161014, LOC105156924, LOC105167311, LOC105171385, LOC105178302, LOC105173707, LOC105157845, LOC105167241, LOC105173663, LOC105170145, LOC105158077, LOC105157543, LOC105172028, LOC105166589,
LOC105158574, LOC105165913, LOC105166556, LOC105169497, LOC105174114, LOC105179721, LOC105173355, LOC105155963, LOC105163606, LOC105159404, LOC105166376, LOC105156573, LOC105170285, LOC105161752, LOC105161342, LOC105176627, LOC105165992, LOC105163228, LOC105179952, LOC105176748, LOC105168462, LOC105170228, LOC105166798, LOC105161111, LOC105165806,
LOC105175613, LOC105166885, LOC105161647, LOC105172631, LOC105156807, LOC105174683, LOC105176959, LOC105176006, LOC105159113, LOC105170969, LOC105173608, LOC105175595, LOC105165551, LOC105166092, LOC105167765, LOC105169700, LOC105171299, LOC105160815, LOC105178561, LOC105162908, LOC105171207, LOC105165317, LOC105164447, LOC105174138, LOC105158828,
LOC105168126, LOC105161705, LOC105170654, LOC105165291, LOC105173918, LOC105172219, LOC105160369, LOC105171370, LOC105165532, LOC105175374, LOC105155658, LOC105165254, LOC105174245, LOC105172602, LOC105177626, LOC105170179, LOC105177406, LOC105160319, LOC105172724, LOC105157626, LOC105178222, LOC105168895, LOC105158033, LOC105177100, LOC105171209,
LOC105163082, LOC105165512, LOC105164012, LOC105165739, LOC105160890, LOC105161807, LOC105160423, LOC105157731, LOC105161457, LOC105157542, LOC105176466, LOC105176750, LOC105164923, LOC105166855, LOC105177230, LOC105176163, LOC105173964, LOC105174502, LOC105171362, LOC105168232, LOC105172403, LOC105157198, LOC105178330, LOC105164481, LOC105175788,
LOC105163038, LOC105156469, LOC105176491, LOC105159793, LOC105159823, LOC105175411, LOC105173391, LOC105177229, LOC105162810, LOC105168331, LOC105155771, LOC105173235, LOC105178263, LOC105162378, LOC105161609, LOC105168113, LOC105168196, LOC105178432, LOC105166742, LOC105173951, LOC105174685, LOC105168262, LOC105159095, LOC105162750, LOC105167034,
LOC105157864, LOC105173269, LOC105164073, LOC105178198, LOC105171387, LOC105161140, LOC105175271, LOC105156780, LOC105170493, LOC105161496, LOC105169247, LOC105163583, LOC105173001, LOC105167844, LOC105177963, LOC105158039, LOC105168193, LOC105161379, LOC105172276, LOC105164410, LOC105165815, LOC105161652, LOC105168338, LOC105161197, LOC105163287,
LOC105175569, LOC105166526, LOC105167468, LOC105159955, LOC105167146, LOC105176787, LOC105169489, LOC105156175, LOC105157932, LOC105165559, LOC105160532, LOC105157133, LOC105171468, LOC105162489, LOC105166924, LOC105162144, LOC105160446, LOC105173630, LOC105162285, LOC105174879, TRNAN-GUU, tRNA-Arg, LOC105175040, LOC105163986, LOC105161775,
LOC105170571, LOC105173181, LOC105166171, LOC105163509, LOC105159152, LOC105172414, LOC105172405, LOC105157893, LOC105179985, LOC105164772, LOC105160614, LOC105173392, LOC105173412, LOC105163589, LOC105162145, LOC105165940, LOC105174258, LOC105178719, LOC105161483, LOC105170662, LOC105167068, LOC105162112, LOC105173675, LOC105159864, LOC105164868,
LOC105160064, LOC105166734, psbD, LOC105176474, LOC105161043, LOC105157875, LOC105168329, TRNAS-GCU, LOC105171860, LOC105158116, LOC105160918, LOC105168252, LOC105155693, LOC105160463, LOC105162866, LOC105157398, LOC105160377, LOC105159649, LOC105168430, LOC105163273, LOC105176778, LOC105155991, LOC105161869, LOC105161187, LOC105161917,
LOC105159287, LOC105158293, LOC105169067, LOC105158885, LOC105166551, LOC105155301, LOC105159703, LOC105173188, TRNAI-AAU, LOC105167433, cemA, LOC105170119, LOC105167342, LOC105177090, LOC105163737, LOC105167033, LOC105174446, LOC105175902, LOC105172266, LOC105159946, LOC105158661, LOC105168946, LOC105176538, LOC105173677, LOC105156251,
LOC105179991, LOC105159145, LOC105157332, LOC105176789, LOC105156376, LOC105166705, LOC105166361, LOC105160046, LOC105161323, LOC105178262, LOC105169985, LOC105169324, LOC105162566, LOC105169815, psbK, LOC105156998, LOC105161295, LOC105158263, LOC105170725, LOC105169219, LOC105160750, LOC105159254, LOC105168802, LOC105160166, LOC105163775,
LOC105174348, LOC105163568, LOC105167275, LOC105176917, LOC105157837, LOC105173858, LOC105178418, LOC105178098, LOC105173364, LOC105175236, psbI, LOC105177802, LOC105168230, LOC105172147, LOC105162627, LOC105157348, LOC105159998, LOC105176106, LOC105159953, LOC105177019, LOC105158286, LOC105155796, LOC105176258, LOC105155897, LOC105156882,
LOC105155905, LOC105155678, LOC105173801, LOC105166272, LOC105174004, LOC105179882, LOC105174112, LOC105167299, LOC105163464, LOC105175626, LOC105179221, LOC105173889, LOC105163667, LOC105165064, LOC105173419, LOC105172552, LOC105161156, LOC105166765, LOC105178674, LOC105160367, LOC105157418, LOC105167523, LOC105167599, LOC105171067, LOC105175699,
LOC105158163, LOC105161096, LOC105171834, LOC105173311, LOC105160158, LOC105160322, LOC105166179, LOC105166067, LOC105164060, LOC105165942, LOC105169424, LOC105160869, LOC105159201, LOC105170842, LOC105173600, LOC105155775, LOC105173486, LOC105172272, LOC105173413, LOC105176409, LOC105157209, LOC105167974, LOC105163168, LOC105173343, LOC105167649,
LOC105162592, LOC105156862, LOC105178422, LOC105158491, LOC105167623, LOC105179004, LOC105165979, LOC105180265, LOC105174674, LOC105159479, LOC105171477, LOC105162060, LOC105170702, LOC105174264, LOC105170404, LOC105155472, LOC105174134, LOC105160400, LOC105175214, LOC105161991, LOC105179055, LOC105166861, LOC105174248, LOC105160562, LOC105178641,
LOC105175218, LOC105161164, LOC105178901, LOC105178278, LOC105175839, LOC105163711, LOC105161161, LOC105169802, LOC105178864, LOC105164817, LOC105165305, LOC105167046, LOC105170215, LOC105160003, LOC105160879, ycf1, LOC105161141, LOC105169298, LOC105162699, LOC105163185, LOC105173554, LOC105174692, LOC105157114, LOC105175703, TRNAF-GAA,
LOC105158820, LOC105161553, LOC105177205, LOC105162845, LOC105164705, LOC105178215, LOC105163264, LOC105172240, LOC105173992, LOC105168236, LOC105161638, LOC105161289, LOC105167238, LOC105176275, LOC105172412, LOC105160622, LOC105179689, LOC105163379, LOC105166085, LOC105171383, LOC105177715, TRNAV-CAC, LOC105165334, LOC105160612, LOC105159910,
LOC105172613, LOC105161113, LOC105174635, LOC105167074, LOC105159086, LOC105168693, LOC105177574, LOC105171873, LOC105157821, LOC105175439, LOC105168720, LOC105157331, LOC105174720, LOC105160230, LOC105157140, LOC105166156, LOC105168319, LOC105175359, LOC105158337, LOC105159573, rps18, LOC105177868, LOC105170053, LOC105171020, tRNA-Ser,
LOC105159458, LOC105157097, LOC105159723, LOC105174548

Regulon: LOC105156158 targets
Product: protein BASIC PENTACYSTEINE1-like
